Agmatine biosynthesis in Fermentimonas caenicola

Class: Amine and polyamine biosynthesis. Proteins placed by automatic annotation (unreviewed entries).

Sub-pathway: agmatine from L-arginine
Step 1 of 1: arginine decarboxylase (EC 4.1.1.19). Genes: speA (ING2E5B_0776, A0A098C0V5)
  L-arginine + H(+) = agmatine + CO2 [RHEA:17641]
